MapMan bin: Coenzyme metabolism > tetrapyrrol biosynthesis > 5-aminolevulinic acid formation > glutamyl-tRNA reductase regulation > regulatory factor (FLU)
Species: Chenopodium quinoa
Database: MapMan bin assignment (PLAZA 5.0)
Identifier: 7.12.1.3.1
Parent bin: Coenzyme metabolism > tetrapyrrol biosynthesis > 5-aminolevulinic acid formation > glutamyl-tRNA reductase regulation

Genes assigned to this bin (2):
- LOC110684412 (protein FLUORESCENT IN BLUE LIGHT, chloroplastic-like)
- LOC110688058 (protein FLUORESCENT IN BLUE LIGHT, chloroplastic-like)
